Organism: Chara braunii
Source: MapMan bin assignment (PLAZA 5.0)

Genes assigned to this bin (1):
- CBR_g45434

MapMan bin: Cell cycle organisation > DNA replication > maturation > DNA ligase (LIG1)
Identifier: 13.2.4.3
Parent bin: Cell cycle organisation > DNA replication > maturation
